# Purine metabolism - Streptococcus suis D12 (serotype 9)
KEGG pathway ssk00230
Organism: Streptococcus suis D12 (serotype 9) (Prokaryotes > Bacteria > Bacilli > Streptococcus)
The steps and any description are KEGG's general ones. This genome's genes are matched to them by orthology.
Class: Metabolism > Nucleotide metabolism

[Guanine ribonucleotide biosynthesis, IMP => GDP,GTP (module M00050, complete in this genome)]
(1) IMP => Xanthosine 5'-phosphate. IMP + NAD+ + H2O <=> Xanthosine 5'-phosphate + NADH + H+ (R01130, EC 1.1.1.205). Catalysed by IMP dehydrogenase: SSUD12_2155.
(2) Xanthosine 5'-phosphate => GMP. ATP + Xanthosine 5'-phosphate + Ammonia <=> AMP + Diphosphate + GMP (R01230, EC 6.3.5.2). Catalysed by GMP synthase (glutamine-hydrolysing): guaA (SSUD12_0929). Alternatively: ATP + Xanthosine 5'-phosphate + L-Glutamine + H2O <=> AMP + Diphosphate + GMP + L-Glutamate (R01231, EC 6.3.5.2). Catalysed by GMP synthase (glutamine-hydrolysing): guaA.
(3) GMP <=> GDP. ATP + GMP <=> ADP + GDP (R00332, EC 2.7.4.8). Catalysed by guanylate kinase: gmk (SSUD12_0399).
(4) GDP <=> GTP. ATP + GDP <=> ADP + GTP (R00330, EC 2.7.4.6). Catalysed by nucleoside-diphosphate kinase: ndk (SSUD12_0949).

[Adenine ribonucleotide biosynthesis, IMP => ADP,ATP (module M00049, complete in this genome)]
(1) IMP => N6-(1,2-Dicarboxyethyl)-AMP. GTP + IMP + L-Aspartate <=> GDP + Orthophosphate + N6-(1,2-Dicarboxyethyl)-AMP (R01135, EC 6.3.4.4). Catalysed by adenylosuccinate synthase: SSUD12_1936.
(2) N6-(1,2-Dicarboxyethyl)-AMP => AMP. N6-(1,2-Dicarboxyethyl)-AMP <=> Fumarate + AMP (R01083, EC 4.3.2.2). Catalysed by adenylosuccinate lyase: SSUD12_0044.
(3) AMP <=> ADP. ATP + AMP <=> 2 ADP (R00127, EC 2.7.4.3). Catalysed by adenylate kinase: adk (SSUD12_0096).
(4) ADP <=> ATP. ATP + NDP <=> ADP + Nucleoside triphosphate (R00331, EC 2.7.4.6). Catalysed by nucleoside-diphosphate kinase: ndk.

[Deoxyribonucleotide biosynthesis, ADP/GDP/CDP/UDP => dATP/dGTP/dCTP/dUTP (module M00053, complete in this genome)]
(1) ADP => dADP. dADP + Thioredoxin disulfide + H2O <=> Thioredoxin + ADP (R02017, EC 1.17.4.1). Catalysed by ribonucleoside-diphosphate reductase alpha chain: SSUD12_0728; ribonucleoside-diphosphate reductase beta chain: nrdF (SSUD12_0727).
(2) dADP <=> dATP. ATP + dADP <=> ADP + dATP (R01137, EC 2.7.4.6). Catalysed by nucleoside-diphosphate kinase: ndk.
(3) New starting compound: GDP => dGDP. dGDP + Thioredoxin disulfide + H2O <=> GDP + Thioredoxin (R02019, EC 1.17.4.1). Catalysed by ribonucleoside-diphosphate reductase alpha chain: SSUD12_0728; ribonucleoside-diphosphate reductase beta chain: nrdF.
(4) dGDP <=> dGTP. ATP + dGDP <=> ADP + dGTP (R01857, EC 2.7.4.6). Catalysed by nucleoside-diphosphate kinase: ndk.
(5) New starting compound: CDP => dCDP. dCDP + Thioredoxin disulfide + H2O <=> Thioredoxin + CDP (R02024, EC 1.17.4.1). Catalysed by ribonucleoside-diphosphate reductase alpha chain: SSUD12_0728; ribonucleoside-diphosphate reductase beta chain: nrdF.
(6) dCDP => dCTP. ATP + dCDP <=> ADP + dCTP (R02326, EC 2.7.4.6). Catalysed by nucleoside-diphosphate kinase: ndk.
(7) New starting compound: UDP => dUDP. dUDP + Thioredoxin disulfide + H2O <=> Thioredoxin + UDP (R02018, EC 1.17.4.1). Catalysed by ribonucleoside-diphosphate reductase alpha chain: SSUD12_0728; ribonucleoside-diphosphate reductase beta chain: nrdF.
(8) dUDP => dUTP. ATP + dUDP <=> ADP + dUTP (R02331, EC 2.7.4.6). Catalysed by nucleoside-diphosphate kinase: ndk.

[De novo purine biosynthesis, PRPP + glutamine => IMP (module M00048, partly present)]
(1) 5-Phospho-alpha-D-ribose 1-diphosphate + L-Glutamine => 5-Phosphoribosylamine. 5-Phosphoribosylamine + Diphosphate + L-Glutamate <=> L-Glutamine + 5-Phospho-alpha-D-ribose 1-diphosphate + H2O (R01072, EC 2.4.2.14). Catalysed by amidophosphoribosyltransferase: SSUD12_0030.
(2) 5-Phosphoribosylamine => 5'-Phosphoribosylglycinamide. ATP + 5-Phosphoribosylamine + Glycine <=> ADP + Orthophosphate + 5'-Phosphoribosylglycinamide (R04144, EC 6.3.4.13). Catalysed by phosphoribosylamine---glycine ligase: SSUD12_0040.
(3) 5'-Phosphoribosylglycinamide => 5'-Phosphoribosyl-N-formylglycinamide. 10-Formyltetrahydrofolate + 5'-Phosphoribosylglycinamide <=> Tetrahydrofolate + 5'-Phosphoribosyl-N-formylglycinamide (R04325, EC 2.1.2.2). Catalysed by phosphoribosylglycinamide formyltransferase 1: purN (SSUD12_0033).
(4) 5'-Phosphoribosyl-N-formylglycinamide => 2-(Formamido)-N1-(5'-phosphoribosyl)acetamidine. Reaction R04463. No gene is listed for this step.
(5) 2-(Formamido)-N1-(5'-phosphoribosyl)acetamidine => Aminoimidazole ribotide. Reaction R04208. No gene is listed for this step.
(6) Aminoimidazole ribotide => 5-Carboxyamino-1-(5-phospho-D-ribosyl)imidazole. ATP + Aminoimidazole ribotide + HCO3- <=> ADP + Orthophosphate + 5-Carboxyamino-1-(5-phospho-D-ribosyl)imidazole (R07404, EC 6.3.4.18). Catalysed by 5-(carboxyamino)imidazole ribonucleotide synthase: purK (SSUD12_0042).
(7) 5-Carboxyamino-1-(5-phospho-D-ribosyl)imidazole <=> 1-(5-Phospho-D-ribosyl)-5-amino-4-imidazolecarboxylate (R07405, EC 5.4.99.18). Catalysed by 5-(carboxyamino)imidazole ribonucleotide mutase: SSUD12_0041.
(8) 1-(5-Phospho-D-ribosyl)-5-amino-4-imidazolecarboxylate <=> 1-(5'-Phosphoribosyl)-5-amino-4-(N-succinocarboxamide)-imidazole. ATP + 1-(5-Phospho-D-ribosyl)-5-amino-4-imidazolecarboxylate + L-Aspartate <=> ADP + Orthophosphate + 1-(5'-Phosphoribosyl)-5-amino-4-(N-succinocarboxamide)-imidazole (R04591, EC 6.3.2.6). Catalysed by phosphoribosylaminoimidazole-succinocarboxamide synthase: purC (SSUD12_0027).
(9) 1-(5'-Phosphoribosyl)-5-amino-4-(N-succinocarboxamide)-imidazole <=> 1-(5'-Phosphoribosyl)-5-amino-4-imidazolecarboxamide. 1-(5'-Phosphoribosyl)-5-amino-4-(N-succinocarboxamide)-imidazole <=> Fumarate + 1-(5'-Phosphoribosyl)-5-amino-4-imidazolecarboxamide (R04559, EC 4.3.2.2). Catalysed by adenylosuccinate lyase: SSUD12_0044.
(10) 1-(5'-Phosphoribosyl)-5-amino-4-imidazolecarboxamide => 1-(5'-Phosphoribosyl)-5-formamido-4-imidazolecarboxamide. 10-Formyltetrahydrofolate + 1-(5'-Phosphoribosyl)-5-amino-4-imidazolecarboxamide <=> Tetrahydrofolate + 1-(5'-Phosphoribosyl)-5-formamido-4-imidazolecarboxamide (R04560, EC 2.1.2.3). Catalysed by phosphoribosylaminoimidazolecarboxamide formyltransferase / IMP cyclohydrolase: purH (SSUD12_0035).
(11) 1-(5'-Phosphoribosyl)-5-formamido-4-imidazolecarboxamide <=> IMP. IMP + H2O <=> 1-(5'-Phosphoribosyl)-5-formamido-4-imidazolecarboxamide (R01127, EC 3.5.4.10). Catalysed by phosphoribosylaminoimidazolecarboxamide formyltransferase / IMP cyclohydrolase: purH.

[Adenine ribonucleotide degradation, AMP => Urate (module M00958, partly present)]
(1) AMP => IMP. Reaction R00181. No gene is listed for this step.
(2) IMP => Inosine. IMP + H2O <=> Inosine + Orthophosphate (R01126, EC 3.1.3.5). Catalysed by 2',3'-cyclic-nucleotide 2'-phosphodiesterase / 3'-nucleotidase / 5'-nucleotidase: sntC (SSUD12_0883); 5'-nucleotidase / UDP-sugar diphosphatase: SSUD12_2082.
(3) From the substrate of step 1: AMP => Adenosine. AMP + H2O <=> Adenosine + Orthophosphate (R00183, EC 3.1.3.5). Catalysed by 2',3'-cyclic-nucleotide 2'-phosphodiesterase / 3'-nucleotidase / 5'-nucleotidase: sntC; 5'-nucleotidase / UDP-sugar diphosphatase: SSUD12_2082.
(4) Adenosine => Inosine. Adenosine + H2O <=> Inosine + Ammonia (R01560, EC 3.5.4.4). Catalysed by adenosine deaminase: SSUD12_1399.
(5) Inosine <=> Hypoxanthine. Inosine + Orthophosphate <=> Hypoxanthine + alpha-D-Ribose 1-phosphate (R01863, EC 2.4.2.1). Catalysed by purine-nucleoside phosphorylase: SSUD12_1424; purine-nucleoside phosphorylase: deoD (SSUD12_1423).
(6) Hypoxanthine => Xanthine. Reaction R01768 or R01769. No gene is listed for this step.
(7) Xanthine => Urate. Reaction R02103 or R02107. No gene is listed for this step.

[Guanine ribonucleotide degradation, GMP => Urate (module M00959, partly present)]
(1) GMP => Guanosine. GMP + H2O <=> Guanosine + Orthophosphate (R01227, EC 3.1.3.5). Catalysed by 2',3'-cyclic-nucleotide 2'-phosphodiesterase / 3'-nucleotidase / 5'-nucleotidase: sntC; 5'-nucleotidase / UDP-sugar diphosphatase: SSUD12_2082.
(2) Guanosine <=> Guanine. Guanosine + Orthophosphate <=> Guanine + alpha-D-Ribose 1-phosphate (R02147, EC 2.4.2.1). Catalysed by purine-nucleoside phosphorylase: SSUD12_1424; purine-nucleoside phosphorylase: deoD.
(3) Guanine => Xanthine. Reaction R01676. No gene is listed for this step.
(4) Xanthine => Urate. Reaction R02103 or R02107. No gene is listed for this step.

[Further reactions]
  D-Ribose 5-phosphate => 5-Phospho-alpha-D-ribose 1-diphosphate. ATP + D-Ribose 5-phosphate <=> AMP + 5-Phospho-alpha-D-ribose 1-diphosphate (R01049, EC 2.7.6.1). Catalysed by ribose-phosphate pyrophosphokinase: SSUD12_0022, SSUD12_0845.
  1-(5'-Phosphoribosyl)-5-amino-4-imidazolecarboxamide <=> 5-Amino-4-imidazolecarboxyamide. 1-(5'-Phosphoribosyl)-5-amino-4-imidazolecarboxamide + Diphosphate <=> 5-Amino-4-imidazolecarboxyamide + 5-Phospho-alpha-D-ribose 1-diphosphate (R04378, EC 2.4.2.7). Catalysed by adenine phosphoribosyltransferase: SSUD12_0646, SSUD12_1343.
  Hypoxanthine => IMP. IMP + Diphosphate <=> Hypoxanthine + 5-Phospho-alpha-D-ribose 1-diphosphate (R01132, EC 2.4.2.8). Catalysed by hypoxanthine phosphoribosyltransferase: hpt (SSUD12_0014).
  Adenine <=> Deoxyadenosine. Deoxyadenosine + Orthophosphate <=> Adenine + 2-Deoxy-D-ribose 1-phosphate (R02557, EC 2.4.2.1). Catalysed by purine-nucleoside phosphorylase: SSUD12_1424; purine-nucleoside phosphorylase: deoD.
  dAMP <=> dADP. ATP + dAMP <=> ADP + dADP (R01547, EC 2.7.4.3). Catalysed by adenylate kinase: adk.
  dAMP <=> Deoxyadenosine. dAMP + H2O <=> Deoxyadenosine + Orthophosphate (R02088, EC 3.1.3.5). Catalysed by 2',3'-cyclic-nucleotide 2'-phosphodiesterase / 3'-nucleotidase / 5'-nucleotidase: sntC; 5'-nucleotidase / UDP-sugar diphosphatase: SSUD12_2082.
  Deoxyadenosine => Deoxyinosine. Deoxyadenosine + H2O <=> Deoxyinosine + Ammonia (R02556, EC 3.5.4.4). Catalysed by adenosine deaminase: SSUD12_1399.
  Deoxyinosine <=> Hypoxanthine. Deoxyinosine + Orthophosphate <=> Hypoxanthine + 2-Deoxy-D-ribose 1-phosphate (R02748, EC 2.4.2.1). Catalysed by purine-nucleoside phosphorylase: SSUD12_1424; purine-nucleoside phosphorylase: deoD.
  AMP <=> Adenine. AMP + Diphosphate <=> Adenine + 5-Phospho-alpha-D-ribose 1-diphosphate (R00190, EC 2.4.2.7). Catalysed by adenine phosphoribosyltransferase: SSUD12_0646, SSUD12_1343.
  Adenosine <=> Adenine. Adenosine + Orthophosphate <=> Adenine + alpha-D-Ribose 1-phosphate (R01561, EC 2.4.2.1). Catalysed by purine-nucleoside phosphorylase: SSUD12_1424; purine-nucleoside phosphorylase: deoD.
  Xanthine => Xanthosine 5'-phosphate. Xanthosine 5'-phosphate + Diphosphate <=> Xanthine + 5-Phospho-alpha-D-ribose 1-diphosphate (R02142, EC 2.4.2.22, 2.4.2.8). Catalysed by hypoxanthine phosphoribosyltransferase: hpt; xanthine phosphoribosyltransferase: SSUD12_1906.
  Xanthosine 5'-phosphate => Xanthosine. Xanthosine 5'-phosphate + H2O <=> Xanthosine + Orthophosphate (R02719, EC 3.1.3.5). Catalysed by 2',3'-cyclic-nucleotide 2'-phosphodiesterase / 3'-nucleotidase / 5'-nucleotidase: sntC; 5'-nucleotidase / UDP-sugar diphosphatase: SSUD12_2082.
  Xanthosine <=> Xanthine. Xanthosine + Orthophosphate <=> Xanthine + alpha-D-Ribose 1-phosphate (R02297, EC 2.4.2.1). Catalysed by purine-nucleoside phosphorylase: SSUD12_1424; purine-nucleoside phosphorylase: deoD.
  Carbamoyl phosphate => HCO3- + Ammonia. ATP + Ammonia + HCO3- <=> ADP + Carbamoyl phosphate + H2O (R00150, EC 2.7.2.2). Catalysed by carbamate kinase: arcC (SSUD12_1256).
  P1,P4-Bis(5'-adenosyl)tetraphosphate => ADP. P1,P4-Bis(5'-adenosyl)tetraphosphate + H2O <=> 2 ADP (R00125, EC 3.6.1.41). Catalysed by bis(5'-nucleosyl)-tetraphosphatase (symmetrical): SSUD12_0359.
  ATP => dATP. ATP + Formate <=> dATP + CO2 + H2O (R11634, EC 1.1.98.6). Catalysed by ribonucleoside-triphosphate reductase (formate): nrdD (SSUD12_2084).
  GMP => IMP. IMP + Ammonia + NADP+ <=> GMP + NADPH + H+ (R01134, EC 1.7.1.7). Catalysed by GMP reductase: SSUD12_0971.
  Guanine => GMP. GMP + Diphosphate <=> Guanine + 5-Phospho-alpha-D-ribose 1-diphosphate (R01229, EC 2.4.2.22, 2.4.2.8). Catalysed by hypoxanthine phosphoribosyltransferase: hpt; xanthine phosphoribosyltransferase: SSUD12_1906.
  dGTP => dGMP. dGTP + H2O <=> dGMP + Diphosphate (R01855, EC 3.6.1.-). Catalysed by XTP/dITP diphosphohydrolase: SSUD12_1682.
  dGMP <=> Deoxyguanosine. dGMP + H2O <=> Deoxyguanosine + Orthophosphate (R01968, EC 3.1.3.5). Catalysed by 2',3'-cyclic-nucleotide 2'-phosphodiesterase / 3'-nucleotidase / 5'-nucleotidase: sntC; 5'-nucleotidase / UDP-sugar diphosphatase: SSUD12_2082.
  dGMP <=> dGDP. ATP + dGMP <=> ADP + dGDP (R02090, EC 2.7.4.8). Catalysed by guanylate kinase: gmk.
  N6-Succino-2-amino-2'-deoxyadenylate => dZMP. N6-Succino-2-amino-2'-deoxyadenylate <=> dZMP + Fumarate (R12851, EC 4.3.2.2). Catalysed by adenylosuccinate lyase: SSUD12_0044.
  dZMP => dZDP. dZMP + ATP <=> dZDP + ADP (R12852, EC 2.7.4.8). Catalysed by guanylate kinase: gmk.
  dZDP => dZTP. dZDP + ATP <=> dZTP + ADP (R12853, EC 2.7.4.6). Catalysed by nucleoside-diphosphate kinase: ndk.
  Deoxyguanosine <=> Guanine. Deoxyguanosine + Orthophosphate <=> Guanine + 2-Deoxy-D-ribose 1-phosphate (R01969, EC 2.4.2.1). Catalysed by purine-nucleoside phosphorylase: SSUD12_1424; purine-nucleoside phosphorylase: deoD.
  GTP => Guanosine 3'-diphosphate 5'-triphosphate. ATP + GTP <=> AMP + Guanosine 3'-diphosphate 5'-triphosphate (R00429, EC 2.7.6.5). Catalysed by GTP diphosphokinase / guanosine-3',5'-bis(diphosphate) 3'-diphosphatase: SSUD12_2069; GTP pyrophosphokinase: SSUD12_0847.
  Guanosine 3',5'-bis(diphosphate) <=> GDP. Guanosine 3',5'-bis(diphosphate) + H2O <=> GDP + Diphosphate (R00336, EC 3.1.7.2). Catalysed by GTP diphosphokinase / guanosine-3',5'-bis(diphosphate) 3'-diphosphatase: SSUD12_2069.
  GTP => dGTP. GTP + Formate <=> dGTP + CO2 + H2O (R11633, EC 1.1.98.6). Catalysed by ribonucleoside-triphosphate reductase (formate): nrdD.
  IDP <=> ITP. ATP + IDP <=> ADP + ITP (R00722, EC 2.7.4.6). Catalysed by nucleoside-diphosphate kinase: ndk.
  ITP => IMP. ITP + H2O <=> IMP + Diphosphate (R00720, EC 3.6.1.66). Catalysed by XTP/dITP diphosphohydrolase: SSUD12_1682.
  ADP-ribose => D-Ribose 5-phosphate. ADP-ribose + H2O <=> AMP + D-Ribose 5-phosphate (R01054, EC 3.6.1.13, 3.6.1.-). Catalysed by ADP-ribose diphosphatase: SSUD12_1539.
  alpha-D-Ribose 1-phosphate <=> D-Ribose 5-phosphate (R01057, EC 5.4.2.2, 5.4.2.7). Catalysed by phosphoglucomutase: SSUD12_1118; phosphopentomutase: SSUD12_1426.
  XTP => Xanthosine 5'-phosphate. XTP + H2O <=> Xanthosine 5'-phosphate + Diphosphate (R02720, EC 3.6.1.66). Catalysed by XTP/dITP diphosphohydrolase: SSUD12_1682.
  dIDP <=> dITP. ATP + dIDP <=> ADP + dITP (R03530, EC 2.7.4.6). Catalysed by nucleoside-diphosphate kinase: ndk.
  dITP => 2'-Deoxyinosine 5'-phosphate. dITP + H2O <=> 2'-Deoxyinosine 5'-phosphate + Diphosphate (R03531, EC 3.6.1.66). Catalysed by XTP/dITP diphosphohydrolase: SSUD12_1682.
  2',3'-Cyclic AMP => 3'-AMP. 2',3'-Cyclic AMP + H2O <=> 3'-AMP (R03537, EC 3.1.4.16). Catalysed by 2',3'-cyclic-nucleotide 2'-phosphodiesterase / 3'-nucleotidase: cpdB (SSUD12_2070); 2',3'-cyclic-nucleotide 2'-phosphodiesterase / 3'-nucleotidase / 5'-nucleotidase: sntC.
  3'-AMP => Adenosine. 3'-AMP + H2O <=> Adenosine + Orthophosphate (R01562, EC 3.1.3.6). Catalysed by 2',3'-cyclic-nucleotide 2'-phosphodiesterase / 3'-nucleotidase: cpdB; 2',3'-cyclic-nucleotide 2'-phosphodiesterase / 3'-nucleotidase / 5'-nucleotidase: sntC.
  2',3'-Cyclic GMP => Guanosine 3'-phosphate. 2',3'-Cyclic GMP + H2O <=> Guanosine 3'-phosphate (R05135, EC 3.1.4.16). Catalysed by 2',3'-cyclic-nucleotide 2'-phosphodiesterase / 3'-nucleotidase: cpdB; 2',3'-cyclic-nucleotide 2'-phosphodiesterase / 3'-nucleotidase / 5'-nucleotidase: sntC.
  Guanosine 3'-phosphate => Guanosine. Guanosine 3'-phosphate + H2O <=> Guanosine + Orthophosphate (R02148, EC 3.1.3.6). Catalysed by 2',3'-cyclic-nucleotide 2'-phosphodiesterase / 3'-nucleotidase: cpdB; 2',3'-cyclic-nucleotide 2'-phosphodiesterase / 3'-nucleotidase / 5'-nucleotidase: sntC.

[Compounds on the reference map, across all species]
ATP; ADP; CO2; Ammonia; AMP; GDP; Glycine; DNA; GTP; RNA; Glyoxylate; 3'-Phosphoadenylyl sulfate; Adenosine 3',5'-bisphosphate; Sulfate; L-Glutamine; ITP; Urea; IDP; D-Ribose 5-phosphate; 5-Phospho-alpha-D-ribose 1-diphosphate; IMP; dATP; GMP; Adenine; Carbamoyl phosphate; dADP; Oxalate; Adenosine; Adenylyl sulfate; Guanine; Hypoxanthine; dGTP; HCO3-; Inosine; ADP-ribose; Deoxyguanosine; dAMP; dGDP; dGMP; Urate; Xanthine; Guanosine; Allantoate; Deoxyadenosine; 3',5'-Cyclic AMP; (S)-Ureidoglycolate; alpha-D-Ribose 1-phosphate; Xanthosine 5'-phosphate; XTP; Oxalureate; 3',5'-Cyclic GMP; Guanosine 3',5'-bis(diphosphate); P1,P4-Bis(5'-adenosyl)tetraphosphate; P1,P4-Bis(5'-guanosyl) tetraphosphate; dIDP; dITP; 3'-AMP; Oxamate; Xanthosine; (S)-Ureidoglycine; (R)(-)-Allantoin; (S)-Allantoin; 2',3'-Cyclic AMP; N-Formiminoglycine; 5-Phosphoribosylamine; Aminoimidazole ribotide; Adenosine tetraphosphate; Inosine 5'-tetraphosphate; N6-(1,2-Dicarboxyethyl)-AMP; 5'-Phosphoribosylglycinamide; 5-Amino-4-imidazolecarboxyamide; 5'-Phosphoribosyl-N-formylglycinamide; P1,P4-Bis(5'-xanthosyl) tetraphosphate; Guanosine 3'-diphosphate 5'-triphosphate; 2-(Formamido)-N1-(5'-phosphoribosyl)acetamidine; 1-(5'-Phosphoribosyl)-5-amino-4-imidazolecarboxamide; 1-(5'-Phosphoribosyl)-5-formamido-4-imidazolecarboxamide; 1-(5-Phospho-D-ribosyl)-5-amino-4-imidazolecarboxylate; 1-(5'-Phosphoribosyl)-5-amino-4-(N-succinocarboxamide)-imidazole; 5-Aminoimidazole; Deoxyinosine; Urate-3-ribonucleoside; 5-Ureido-4-imidazole carboxylate; 5-Amino-4-imidazole carboxylate; Acetyl adenylate; Guanosine 3'-phosphate; 2',3'-Cyclic GMP; Imidazolone; 2'-Deoxyinosine 5'-phosphate; P1,P3-Bis(5'-adenosyl) triphosphate; 5'-Benzoylphosphoadenosine; 5'-Butyrylphosphoinosine; 5-Hydroxyisourate; 5-Hydroxy-2-oxo-4-ureido-2,5-dihydro-1H-imidazole-5-carboxylate; 5-Carboxyamino-1-(5-phospho-D-ribosyl)imidazole; N6-Succino-2-amino-2'-deoxyadenylate; dZMP; dZDP; dZTP; 8-Hydroxyadenine; 2,8-Dihydroxyadenine

[Modules complete in this genome]
  Adenine ribonucleotide biosynthesis, IMP => ADP,ATP (M00049)
  Guanine ribonucleotide biosynthesis, IMP => GDP,GTP (M00050)
  Deoxyribonucleotide biosynthesis, ADP/GDP/CDP/UDP => dATP/dGTP/dCTP/dUTP (M00053)
  PRPP biosynthesis, ribose-5P => PRPP (M00005)

[Related pathways]
  Pentose phosphate pathway; Arginine biosynthesis; Alanine, aspartate and glutamate metabolism; Glycine, serine and threonine metabolism; Glyoxylate and dicarboxylate metabolism; Thiamine metabolism; Riboflavin metabolism; Folate biosynthesis
